Organism: Malus domestica
Source: MapMan bin assignment (PLAZA 5.0)

Genes assigned to this bin (2):
- MD08G1047500
- MD13G1049300

MapMan bin: RNA processing > pre-mRNA splicing > U2-type-intron-specific major spliceosome > U2 small nuclear ribonucleoprotein particle (snRNP) > splicing factor 3B complex > component SF3B6
Identifier: 16.2.1.2.4.6
Parent bin: RNA processing > pre-mRNA splicing > U2-type-intron-specific major spliceosome > U2 small nuclear ribonucleoprotein particle (snRNP) > splicing factor 3B complex
